# Homologous recombination - Neoundibacterium parvum
KEGG pathway upv03440
Organism: Neoundibacterium parvum (Prokaryotes > Bacteria > Betaproteobacteria > Neoundibacterium)
The steps and any description are KEGG's general ones. This genome's genes are matched to them by orthology.
Class: Genetic Information Processing > Replication and repair

Genes
- recJ (EJN92_21270): single-stranded-DNA-specific exonuclease RecJ [K07462; EC 3.1.-.-]
- ssb (EJN92_12080): single-stranded DNA-binding protein [K03111]
- recO (EJN92_01125): DNA repair protein RecO [K03584]
- recR (EJN92_01425): recombination protein RecR [K06187]
- recA (EJN92_02605): recombinase RecA [K03553]
- polA (EJN92_05780): DNA polymerase I [K02335; EC 2.7.7.7]
- ruvA (EJN92_04690): Holliday junction branch migration protein RuvA [K03550]
- ruvB (EJN92_04695): Holliday junction branch migration DNA helicase RuvB [K03551; EC 5.6.2.4]
- ruvC (EJN92_13220): crossover junction endodeoxyribonuclease RuvC [K01159; EC 3.1.21.10]
- recG (EJN92_13420): ATP-dependent DNA helicase RecG [K03655; EC 5.6.2.4]
- recB (EJN92_19330): exodeoxyribonuclease V subunit beta [K03582; EC 3.1.11.5]
- recC (EJN92_19335): exodeoxyribonuclease V subunit gamma [K03583; EC 3.1.11.5]
- recD (EJN92_19325): exodeoxyribonuclease V subunit alpha [K03581; EC 3.1.11.5]
- EJN92_03965: DNA polymerase III subunit alpha [K02337; EC 2.7.7.7]
- EJN92_10395: DNA polymerase III subunit beta [K02338; EC 2.7.7.7]
- EJN92_01435: DNA polymerase III subunit gamma/tau [K02343; EC 2.7.7.7]
- EJN92_14795: DNA polymerase III subunit delta [K02340; EC 2.7.7.7]
- EJN92_17420: DNA polymerase III subunit delta' [K02341; EC 2.7.7.7]
- EJN92_00450: DNA polymerase III subunit epsilon [K02342; EC 2.7.7.7]
- EJN92_01065: DNA polymerase III subunit chi [K02339; EC 2.7.7.7]
- EJN92_08895: primosomal protein N' [K04066; EC 5.6.2.4]
- priB (EJN92_01240): primosomal replication protein N [K02686]
